Organism: Daucus carota
Source: MapMan bin assignment (PLAZA 5.0)

Genes assigned to this bin (11):
DCAR_012254, DCAR_008543, DCAR_004921, DCAR_007074, DCAR_026683, DCAR_027801, DCAR_014892, DCAR_031517, DCAR_008464, DCAR_006190, DCAR_030050

MapMan bin: RNA biosynthesis > transcriptional regulation > C2C2 transcription factor superfamily > transcription factor (YABBY)
Identifier: 15.5.1.4
Parent bin: RNA biosynthesis > transcriptional regulation > C2C2 transcription factor superfamily
